Organism: Grimontia hollisae CIP 101886. Proteins placed by automatic annotation (unreviewed entries).

Sub-pathway: CDP-diacylglycerol from sn-glycerol 3-phosphate
Step 1 of 3: glycerol-3-phosphate 1-O-acyltransferase (EC 2.3.1.15). Genes: plsB (VHA_000556, D0I491)
  sn-glycerol 3-phosphate + an acyl-CoA = a 1-acyl-sn-glycero-3-phosphate + CoA [RHEA:15325]
Step 2 of 3: 1-acylglycerol-3-phosphate O-acyltransferase (EC 2.3.1.51). Genes: VHA_001975 (D0I8A0)
  a 1-acyl-sn-glycero-3-phosphate + an acyl-CoA = a 1,2-diacyl-sn-glycero-3-phosphate + CoA [RHEA:19709]
Step 3 of 3: phosphatidate cytidylyltransferase (EC 2.7.7.41). Genes: VHA_003507 (D0ICM8)
  a 1,2-diacyl-sn-glycero-3-phosphate + CTP + H(+) = a CDP-1,2-diacyl-sn-glycerol + diphosphate [RHEA:16229]

Pathway: CDP-diacylglycerol biosynthesis (phospholipid metabolism) in Grimontia hollisae CIP 101886.
